Glycine and Serine Metabolism in Thermoanaerobacter uzonensis DSM 18761
Subsystem of EMBL GEMs Thermoanaerobacter uzonensis DSM 18761, a genome-scale metabolic model of Thermoanaerobacter uzonensis DSM 18761. It holds 7 reactions and 11 genes.
The model file names no subsystems; reactions are grouped by the subsystem or pathway that their identifiers have in BiGG, VMH, KEGG or MetaCyc, so a group may be only a fragment of its pathway.

reaction | equation | compartment | EC | gene rule | PMID
Glycine hydroxymethyltransferase, reversible | L-Serine + 5,6,7,8-Tetrahydrofolate <-> Glycine + H2O + 5,10-Methylenetetrahydrofolate | cytosol | 2.1.2.1 | WP_072968052.1 | -
Glycine C-acetyltransferase | Acetyl-CoA + Glycine <-> L-2-Amino-3-oxobutanoate + CoA | cytosol | 2.3.1.37 | WP_072969125.1 | -
Glycerate kinase | ATP + (R)-Glycerate -> D-Glycerate 2-phosphate + ADP + H+ | cytosol | 2.7.1.31 | WP_072968489.1 | -
Phosphoglycerate dehydrogenase | 3-Phospho-D-glycerate + NAD+ -> 3-Phosphohydroxypyruvate + H+ + NADH | cytosol | 1.1.1.95 | WP_072966479.1 or WP_072967926.1 or WP_072968580.1 | -
Phosphoserine transaminase | 3-Phosphohydroxypyruvate + L-Glutamate -> 2-Oxoglutarate + O-Phospho-L-serine | cytosol | 2.6.1.52 | - | -
L-serine deaminase | L-Serine -> Ammonium + Pyruvate | cytosol | 4.3.1.19 | WP_072968494.1 or (WP_072968918.1 and WP_072968919.1) | -
L-threonine dehydrogenase | NAD+ + L-Threonine -> L-2-Amino-3-oxobutanoate + H+ + NADH | cytosol | 1.1.1.103 | WP_072968897.1 or WP_084727008.1 | -